EMBL GEMs Chryseolinea serpens DSM 24574: Oxidative Phosphorylation
Organism: Chryseolinea serpens DSM 24574
17 reactions and 31 genes.
The model file names no subsystems; reactions are grouped by the subsystem or pathway that their identifiers have in BiGG, VMH, KEGG or MetaCyc, so a group may be only a fragment of its pathway.

reaction | equation | compartment | EC | gene rule | PMID
Glycerol-3-phosphate dehydrogenase (ubiquinone-8) | Glycerol 3-phosphate + Ubiquinone-8 -> Dihydroxyacetone phosphate + Ubiquinol-8 | cytosol | - | WP_073130836.1 | -
Glycerol-3-phosphate dehydrogenase (menaquinone-8) | Glycerol 3-phosphate + Menaquinone 8 -> Dihydroxyacetone phosphate + Menaquinol 8 | cytosol | - | WP_073130836.1 | -
Glucose dehydrogenase (ubiquinone-8 as acceptor) | Ubiquinone-8 [cytosol] + D-Glucose [extracellular space] + H2O [extracellular space] -> Ubiquinol-8 [cytosol] + D-Gluconate [extracellular space] + H+ [extracellular space] | several | - | WP_073132054.1 | -
Glucose dehydrogenase (ubiquinone-8 as acceptor) (periplasm) | Ubiquinone-8 [cytosol] + D-Glucose [periplasm] + H2O [periplasm] -> Ubiquinol-8 [cytosol] + D-Gluconate [periplasm] + H+ [periplasm] | several | - | WP_073129860.1 or WP_073132054.1 or WP_073142451.1 | -
L-Lactate dehydrogenase (ubiquinone) | L-Lactate + Ubiquinone-8 -> Pyruvate + Ubiquinol-8 | cytosol | 1.1.2.3 | WP_073137587.1 | -
L-Lactate dehydrogenase (menaquinone) | L-Lactate + Menaquinone 8 -> Menaquinol 8 + Pyruvate | cytosol | 1.1.2.3 | WP_073137587.1 | -
NADH dehydrogenase (ubiquinone-8 & 3 protons) (periplasm) | 4 H+ [cytosol] + NADH [cytosol] + Ubiquinone-8 [cytosol] -> NAD+ [cytosol] + Ubiquinol-8 [cytosol] + 3 H+ [periplasm] | several | 1.6.5.3 | WP_073140895.1 and WP_073140896.1 and WP_073140898.1 and WP_073140899.1 and WP_073140900.1 and WP_073140901.1 and WP_073140902.1 and WP_073140904.1 and WP_073140906.1 and WP_073140908.1 and WP_073140909.1 and WP_073140912.1 and WP_084138435.1 | -
NADH dehydrogenase (ubiquinone-8 ) | H+ + NADH + Ubiquinone-8 -> NAD+ + Ubiquinol-8 | cytosol | - | WP_073133533.1 | -
NADPH Quinone Reductase (Ubiquinone-8) | H+ + NADPH + Ubiquinone-8 -> NADP+ + Ubiquinol-8 | cytosol | - | WP_073141779.1 or WP_073142079.1 | -
NADPH Quinone Reductase (Menaquinone-8) | H+ + Menaquinone 8 + NADPH -> Menaquinol 8 + NADP+ | cytosol | - | WP_073142079.1 | -
NAD transhydrogenase | NAD+ + NADPH -> NADH + NADP+ | cytosol | 1.6.1.3 | WP_073141865.1 | -
Nitrite Reductase (NADH) | 5 H+ + 3 NADH + Nitrite -> 2 H2O + 3 NAD+ + Ammonium | cytosol | 1.7.1.4 | WP_073131949.1 and WP_073131951.1 | -
QRr | H+ + NADPH + Ubiquinone -> NADP+ + Ubiquinol | cytosol | - | WP_084138106.1 | -
Thioredoxin reductase (NADPH) | H+ + NADPH + Oxidized thioredoxin -> NADP+ + Reduced thioredoxin | cytosol | 1.8.1.9 | WP_073130759.1 or WP_073136060.1 or WP_073142179.1 or WP_073142691.1 or WP_073142701.1 or (WP_073130759.1 and WP_073135343.1) | -
Glycerol-3-phosphate dehydrogenase (demethylmenaquinone-8) | 2-Demethylmenaquinone 8 + Glycerol 3-phosphate -> 2-Demethylmenaquinol 8 + Dihydroxyacetone phosphate | cytosol | 1.1.99.5 | WP_073130836.1 | -
Trimethylamine N-oxide reductase (demethylmenaquinol 8) | 2-Demethylmenaquinol 8 [cytosol] + H+ [extracellular space] + Trimethylamine N-oxide [extracellular space] -> 2-Demethylmenaquinone 8 [cytosol] + H2O [extracellular space] + Trimethylamine [extracellular space] | several | - | - | -
NADPH Quinone Reductase (2-Demethylmenaquinone-8) | 2-Demethylmenaquinone 8 + H+ + NADPH -> 2-Demethylmenaquinol 8 + NADP+ | cytosol | - | WP_073142079.1 | -